# Protein export - Massilia endophytica
KEGG pathway meny03060
Organism: Massilia endophytica (Prokaryotes > Bacteria > Betaproteobacteria > Massilia)
The steps and any description are KEGG's general ones. This genome's genes are matched to them by orthology.
Class: Genetic Information Processing > Folding, sorting and degradation

The protein export is the active transport of proteins from the cytoplasm to the exterior of the cell, or to the periplasmic compartment in Gram-negative bacteria. The sec dependent pathway is the general protein export system that transports newly synthesized proteins into or across the cell membrane. The translocation channel is formed from a conserved trimeric membrane protein complex, called the Sec61/SecY complex. The twin-arginine translocation (Tat) pathway is another protein transport system that transports folded proteins in bacteria, archaea, and chloroplasts. Many Tat systems comprise three functionally different membrane proteins, TatA, TatB, and TatC, but TatA and TatE seem to have overlapping functions, with TatA having by far the more important role.

Genes:
  secY (LSQ66_23795): preprotein translocase subunit SecY [K03076]
  secE (LSQ66_20235): preprotein translocase subunit SecE [K03073]
  secG (LSQ66_13250): preprotein translocase subunit SecG [K03075]
  secD (LSQ66_19965): protein translocase subunit SecD [K03072]
  secF (LSQ66_19960): protein translocase subunit SecF [K03074]
  yajC (LSQ66_19970): preprotein translocase subunit YajC [K03210]
  yidC (LSQ66_23255): membrane protein insertase YidC [K03217]
  secA (LSQ66_01685): preprotein translocase subunit SecA [K03070; EC 7.4.2.8]
  secB (LSQ66_20600): protein-export chaperone SecB [K03071]
  ffh (LSQ66_18045): signal recognition particle protein [K03106; EC 3.6.5.4]
  ffs (LSQ66_04860): signal recognition particle sRNA small type [K01983]
  ftsY (LSQ66_01510): signal recognition particle-docking protein FtsY [K03110]
  tatA (LSQ66_22700): Sec-independent protein translocase subunit TatA [K03116]
  tatB (LSQ66_22705): Sec-independent protein translocase protein TatB [K03117]
  tatC (LSQ66_22710): twin-arginine translocase subunit TatC [K03118]
  lepB (LSQ66_01460): signal peptidase I [K03100; EC 3.4.21.89]
  lepB (LSQ66_12290): signal peptidase I [K03100; EC 3.4.21.89]
  lspA (LSQ66_15905): signal peptidase II [K03101; EC 3.4.23.36]
